A KEGG organism pathway
Organism: Desulfonema magnum (Prokaryotes > Bacteria > Thermodesulfobacteriota > Desulfonema)
Genes are placed on KEGG's reference pathway by orthology. The organism may not use every step.

[Reactions]
* 4-Aminobutanoate <=> Succinate semialdehyde. 4-Aminobutanoate + 2-Oxoglutarate <=> Succinate semialdehyde + L-Glutamate (R01648, EC 2.6.1.19). Catalysed by 4-aminobutyrate aminotransferase: dnm_042300.
* L-Glutamate <=> Ammonia + 2-Oxoglutarate. L-Glutamate + NADP+ + H2O <=> 2-Oxoglutarate + Ammonia + NADPH + H+ (R00248, EC 1.4.1.13, 1.4.1.4). Catalysed by glutamate dehydrogenase (NADP+): gdhA (dnm_065120); glutamate synthase (NADPH) large chain: dnm_087220; glutamate synthase (NADPH) small chain: dnm_073720.
* L-Glutamine + 2-Oxoglutarate => L-Glutamate. 2 L-Glutamate + NADP+ <=> L-Glutamine + 2-Oxoglutarate + NADPH + H+ (R00114, EC 1.4.1.13). Catalysed by glutamate synthase (NADPH) large chain: dnm_087220; glutamate synthase (NADPH) small chain: dnm_073720.
* L-Glutamate => L-Glutamine. ATP + L-Glutamate + Ammonia <=> ADP + Orthophosphate + L-Glutamine (R00253, EC 6.3.1.2). Catalysed by glutamine synthetase: dnm_070620, glnA (dnm_074730).
* L-Glutamine => Ammonia + L-Glutamate. L-Glutamine + H2O <=> L-Glutamate + Ammonia (R00256, EC 3.5.1.2, 6.3.5.5). Catalysed by carbamoyl-phosphate synthase large subunit: carB1 (dnm_007630), carB2 (dnm_015320); carbamoyl-phosphate synthase small subunit: carA (dnm_013170); phosphoribosylformylglycinamidine synthase subunit PurQ / glutaminase: purQ (dnm_054300).
* L-Glutamine => Carbamoyl phosphate. 2 ATP + L-Glutamine + HCO3- + H2O <=> 2 ADP + Orthophosphate + L-Glutamate + Carbamoyl phosphate (R00575, EC 6.3.5.5). Catalysed by carbamoyl-phosphate synthase large subunit: carB1, carB2; carbamoyl-phosphate synthase small subunit: carA.
* L-Glutamine => D-Glucosamine 6-phosphate. L-Glutamine + D-Fructose 6-phosphate <=> L-Glutamate + D-Glucosamine 6-phosphate (R00768, EC 2.6.1.16). Catalysed by glutamine---fructose-6-phosphate transaminase (isomerizing): glmS (dnm_063020).
* L-Glutamine => 5-Phosphoribosylamine. 5-Phosphoribosylamine + Diphosphate + L-Glutamate <=> L-Glutamine + 5-Phospho-alpha-D-ribose 1-diphosphate + H2O (R01072, EC 2.4.2.14). Catalysed by amidophosphoribosyltransferase: purF (dnm_015330).
* (S)-1-Pyrroline-5-carboxylate <=> L-Glutamate. (S)-1-Pyrroline-5-carboxylate + NAD+ + 2 H2O <=> L-Glutamate + NADH + H+ (R00707, EC 1.2.1.88). Catalysed by RHH-type transcriptional regulator, proline utilization regulon repressor / proline dehydrogenase / delta 1-pyrroline-5-carboxylate dehydrogenase: rocA (dnm_059410).
* (S)-1-Pyrroline-5-carboxylate <=> L-Glutamate. (S)-1-Pyrroline-5-carboxylate + NADP+ + 2 H2O <=> L-Glutamate + NADPH + H+ (R00708, EC 1.2.1.88). Catalysed by RHH-type transcriptional regulator, proline utilization regulon repressor / proline dehydrogenase / delta 1-pyrroline-5-carboxylate dehydrogenase: rocA.
* Pyruvate => L-Alanine. L-Alanine + NAD+ + H2O <=> Pyruvate + Ammonia + NADH + H+ (R00396, EC 1.4.1.1). Catalysed by alanine dehydrogenase: ald (dnm_048230).
* L-Aspartate <=> Oxaloacetate. L-Aspartate + 2-Oxoglutarate <=> Oxaloacetate + L-Glutamate (R00355, EC 2.6.1.1). Catalysed by aspartate aminotransferase: dnm_031220; aspartate aminotransferase: aspC (dnm_047440).
* L-Aspartate => Oxaloacetate. L-Aspartate + H2O + Oxygen <=> Oxaloacetate + Ammonia + Hydrogen peroxide (R00357, EC 1.4.3.16). Catalysed by L-aspartate oxidase: nadB (dnm_048370).
* L-Asparagine => L-Aspartate. L-Asparagine + H2O <=> L-Aspartate + Ammonia (R00485, EC 3.5.1.1). Catalysed by L-asparaginase: dnm_005170.
* L-Aspartate <=> L-Asparagine. ATP + L-Aspartate + L-Glutamine + H2O <=> AMP + Diphosphate + L-Asparagine + L-Glutamate (R00578, EC 6.3.5.4). Catalysed by asparagine synthase (glutamine-hydrolysing): asnB1 (dnm_012070), asnB2 (dnm_016270), asnB3 (dnm_016290), dnm_073570, asnB4 (dnm_100060).
* L-Aspartate => N6-(1,2-Dicarboxyethyl)-AMP. GTP + IMP + L-Aspartate <=> GDP + Orthophosphate + N6-(1,2-Dicarboxyethyl)-AMP (R01135, EC 6.3.4.4). Catalysed by adenylosuccinate synthase: purA (dnm_026390).
* N6-(1,2-Dicarboxyethyl)-AMP => Fumarate. N6-(1,2-Dicarboxyethyl)-AMP <=> Fumarate + AMP (R01083, EC 4.3.2.2). Catalysed by adenylosuccinate lyase: purB (dnm_042090).
* L-Aspartate => N-Carbamoyl-L-aspartate. Carbamoyl phosphate + L-Aspartate <=> Orthophosphate + N-Carbamoyl-L-aspartate (R01397, EC 2.1.3.2). Catalysed by aspartate carbamoyltransferase catalytic subunit: pyrB (dnm_045900).
* L-Aspartate => N-(L-Arginino)succinate. ATP + L-Citrulline + L-Aspartate <=> AMP + Diphosphate + N-(L-Arginino)succinate (R01954, EC 6.3.4.5). Catalysed by argininosuccinate synthase: argG (dnm_077310).
* N-(L-Arginino)succinate => Fumarate. N-(L-Arginino)succinate <=> Fumarate + L-Arginine (R01086, EC 4.3.2.1). Catalysed by argininosuccinate lyase: argH (dnm_046140).

Name of this pathway: Alanine, aspartate and glutamate metabolism - Desulfonema magnum
KEGG pathway dmm00250
Class: Metabolism > Amino acid metabolism
